Pathway: Ascorbate and aldarate metabolism - Bacillus velezensis YAU B9601-Y2
KEGG pathway bya00053
Organism: Bacillus velezensis YAU B9601-Y2 (Prokaryotes > Bacteria > Bacilli > Bacillus)
Projected from a reference pathway through KEGG orthologs, so not all of it need apply to this organism.
Class: Metabolism > Carbohydrate metabolism

Reactions:
UDP-glucose => UDP-glucuronate. UDP-glucose + H2O + 2 NAD+ <=> UDP-glucuronate + 2 NADH + 2 H+ (R00286, EC 1.1.1.22). Catalysed by UDPglucose 6-dehydrogenase: tuaD (BANAU_3462), ywqF (BANAU_3532).
L-Ribulose 5-phosphate <=> D-Xylulose 5-phosphate (R05850, EC 5.1.3.4). Catalysed by L-ribulose-5-phosphate 4-epimerase: araD (BANAU_2799).
D-Glucuronolactone <=> D-Glucarate. D-Glucuronolactone + NAD+ + 2 H2O <=> D-Glucarate + NADH + H+ (R02957, EC 1.2.1.3). Catalysed by aldehyde dehydrogenase (NAD+): ywdH (BANAU_2878), aldX (BANAU_3872), dhaS (BANAU_2029).
2,5-Dioxopentanoate <=> 2-Oxoglutarate. 2,5-Dioxopentanoate + NADP+ + H2O <=> 2-Oxoglutarate + NADPH + H+ (R00264, EC 1.2.1.3). Catalysed by aldehyde dehydrogenase (NAD+): ywdH, aldX, dhaS.
